One subsystem of EMBL GEMs Halolactibacillus alkaliphilus CGMCC 1 6843, a genome-scale metabolic model of Halolactibacillus alkaliphilus CGMCC 1 6843: 6 reactions and 7 genes.
The model file names no subsystems; reactions are grouped by the subsystem or pathway that their identifiers have in BiGG, VMH, KEGG or MetaCyc, so a group may be only a fragment of its pathway.

reaction | equation | compartment | EC | gene rule | PMID
Alanine racemase | L-Alanine ⇌ D-Alanine | cytosol | 5.1.1.1 | WP_089801009.1 | -
L-alanine transaminase | 2-Oxoglutarate + L-Alanine ⇌ L-Glutamate + Pyruvate | cytosol | 2.6.1.2 | WP_089799763.1 | -
Aspartate transaminase | 2-Oxoglutarate + L-Aspartate ⇌ L-Glutamate + Oxaloacetate | cytosol | 2.6.1.1 | WP_089801183.1 or WP_089803108.1 | -
L-asparaginase | L-Asparagine + H2O → L-Aspartate + Ammonium | cytosol | 3.5.1.38 | WP_089801244.1 | -
Asparagine synthase (glutamine-hydrolysing) | L-Aspartate + ATP + L-Glutamine + H2O → AMP + L-Asparagine + L-Glutamate + H+ + Diphosphate | cytosol | 6.3.5.4 | WP_089802481.1 | -
L-aspartate oxidase | L-Aspartate + H2O + O2 → Hydrogen peroxide + Ammonium + Oxaloacetate | cytosol | 1.4.3.2 | WP_089803597.1 | -

Subsystem: Alanine and Aspartate Metabolism